L-valine degradation in Roseovarius tolerans

Class: Amino-acid degradation. Proteins placed by automatic annotation (unreviewed entries).

Member: 3-hydroxyisobutyrate dehydrogenase (EC 1.1.1.31). Genes: mmsB (ROTO_10690, A0A0L6CXF2)
  3-hydroxy-2-methylpropanoate + NAD(+) = 2-methyl-3-oxopropanoate + NADH + H(+) [RHEA:17681]
